Protein processing in endoplasmic reticulum - Cercocebus atys (sooty mangabey)
KEGG pathway caty04141
Organism: Cercocebus atys (sooty mangabey) (Eukaryotes > Animals > Mammals > Primates)
Genes are placed on KEGG's reference pathway by orthology. The organism may not use every step.
Class: Genetic Information Processing > Folding, sorting and degradation

The endoplasmic reticulum (ER) is a subcellular organelle where proteins are folded with the help of lumenal chaperones. Newly synthesized peptides enter the ER via the sec61 pore and are glycosylated. Correctly folded proteins are packaged into transport vesicles that shuttle them to the Golgi complex. Misfolded proteins are retained within the ER lumen in complex with molecular chaperones. Proteins that are terminally misfolded bind to BiP and are directed toward degradation through the proteasome in a process called ER-associated degradation (ERAD). Accumulation of misfolded proteins in the ER causes ER stress and activates a signaling pathway called the unfolded protein response (UPR). In certain severe situations, however, the protective mechanisms activated by the UPR are not sufficient to restore normal ER function and cells die by apoptosis.

Interactions and regulation (reference wiring, genes placed by orthology)
* SEC13/SEC31A/SEC31B binds SEC23B group (SEC23B, SEC23A, SEC24B, SEC24D, SEC24C, SEC24A) and SAR1A/SAR1B.
* PREB activates SAR1A/SAR1B.
* ERO1A/ERO1B activates P4HB group (P4HB, PDIA4, PDIA6, ERP29, TXNDC5, 105573482 [ERP29]).
* BCAP31 binds the complex of SSR1 group (SSR1, SSR2, SSR3, SSR4) + SEC61A1 group (SEC61A1, SEC61A2, SEC61B, SEC61G).
* SVIP inhibits UBXN1 group (UBXN1, UBXN4, UBXN2A, UBXN6, UBXN8, NSFL1C) and NPLOC4.
* SVIP binds VCP.
* UBXN1 group binds VCP.
* NPLOC4 binds VCP and UFD1.
* EIF2AK3 phosphorylates EIF2S1.
* EIF2AK3 activates NFE2L2.
* EIF2S1 activates ATF4.
* ATF4 activates DDIT3 and PPP1R15A.
* PPP1R15A inhibits EIF2S1 by dephosphorylation.
* DDIT3 inhibits BCL2.
* NFE2L2 activates DDIT3.
* WFS1 inhibits ATF6/ATF6B.
* ATF6/ATF6B activates DDIT3.
* ERN1 activates TRAF2 and XBP1.
* TRAF2 activates MAP3K5.
* MAP3K5 activates MAP2K7.
* MAP2K7 activates MAPK10/MAPK9/MAPK8.
* XBP1 activates DDIT3.
* BCL2 inhibits BAX/BAK1.
* BAX/BAK1 activates CAPN1/CAPN2.
* CAPN1/CAPN2 activates 105588760 [CASP12].

Genes
* UBE2D3 (105571375): ubiquitin-conjugating enzyme E2 D3 isoform X1 [K06689; EC 2.3.2.23]
* OSTC (105571415): oligosaccharyltransferase complex subunit OSTC isoform X1 [K26501]
* SEC24B (105571421): protein transport protein Sec24B isoform X1 [K14007]
* TRAM1L1 (105571478): translocating chain-associated membrane protein 1-like 1 [K14010]
* SEC24D (105571487): protein transport protein Sec24D isoform X1 [K14007]
* UBQLN2 (105571592): ubiquilin-2 [K04523]
* TUSC3 (105571621): tumor suppressor candidate 3 isoform X1 [K19478]
* UBE2J2 (105572435): ubiquitin-conjugating enzyme E2 J2 isoform X1 [K04554; EC 2.3.2.23]
* SSR1 (105572491): translocon-associated protein subunit alpha isoform X1 [K13249]
* TXNDC5 (105572503): LOW QUALITY PROTEIN: thioredoxin domain-containing protein 5 [K13984; EC 5.3.4.1]
* RBX1 (105572541): E3 ubiquitin-protein ligase RBX1 isoform X1 [K03868; EC 2.3.2.32]
* ATF4 (105572871): cyclic AMP-dependent transcription factor ATF-4 [K04374]
* ERP29 (105573177): endoplasmic reticulum resident protein 29 isoform X1 [K09586]
* CKAP4 (105573264): cytoskeleton-associated protein 4 [K13999]
* HSP90B1 (105573294): endoplasmin [K09487]
* 105573430: heat shock 70kDa protein 1/6/8 [K03283]
* HSPA1L (105573431): heat shock 70 kDa protein 1-like [K03283]
* 105573482: endoplasmic reticulum protein 29 [K09586]
* DNAJB11 (105573937): dnaJ homolog subfamily B member 11 [K09517]
* RNF5 (105574095): E3 ubiquitin-protein ligase RNF5 [K10666; EC 2.3.2.27]
* ATF6B (105574100): cyclic AMP-dependent transcription factor ATF-6 beta isoform X1 [K09049]
* STUB1 (105574288): E3 ubiquitin-protein ligase CHIP isoform X1 [K09561; EC 2.3.2.27]
* UGGT2 (105574474): UDP-glucose:glycoprotein glucosyltransferase 2 isoform X1 [K11718; EC 2.4.1.-]
* DNAJC3 (105574475): dnaJ homolog subfamily C member 3 isoform X1 [K09523]
* MBTPS2 (105574630): membrane-bound transcription factor site-2 protease isoform X1 [K07765; EC 3.4.24.85]
* ATXN3L (105574708): putative ataxin-3-like protein [K11863; EC 3.4.22.-]
* ERO1B (105574898): ERO1-like protein beta isoform X1 [K10976; EC 1.8.4.-]
* STT3B (105575267): dolichyl-diphosphooligosaccharide--protein glycosyltransferase subunit STT3B isoform X1 [K07151; EC 2.4.99.18]
* CRYAA (105575496): alpha-crystallin A chain [K09541]
* UBE2G2 (105575539): ubiquitin-conjugating enzyme E2 G2 isoform X1 [K04555; EC 2.3.2.23]
* XBP1 (105575685): LOW QUALITY PROTEIN: X-box-binding protein 1 [K09027]
* RNF185 (105575744): E3 ubiquitin-protein ligase RNF185 [K10666; EC 2.3.2.27]
* HSPA5 (105576280): 78 kDa glucose-regulated protein [K09490; EC 5.6.1.10]
* ERLEC1 (105576379): LOW QUALITY PROTEIN: endoplasmic reticulum lectin 1 [K14008]
* MAPK10 (105576775): mitogen-activated protein kinase 10 isoform X1 [K04440; EC 2.7.11.24]
* SEC31A (105576799): protein transport protein Sec31A isoform X1 [K14005]
* YOD1 (105576805): ubiquitin thioesterase OTU1 [K13719; EC 3.1.2.-]
* CAPN2 (105576962): calpain-2 catalytic subunit [K03853; EC 3.4.22.53]
* SYVN1 (105577453): E3 ubiquitin-protein ligase synoviolin isoform X1 [K10601; EC 2.3.2.27]
* UBXN1 (105577545): UBX domain-containing protein 1 isoform X1 [K24348]
* GANAB (105577552): neutral alpha-glucosidase AB isoform X1 [K05546; EC 3.2.1.207]
* TMEM258 (105577576): transmembrane protein 258 [K26502]
* CAPN1 (105577619): LOW QUALITY PROTEIN: calpain-1 catalytic subunit [K01367; EC 3.4.22.52]
* NGLY1 (105578353): peptide-N(4)-(N-acetyl-beta- glucosaminyl)asparagine amidase [K01456; EC 3.5.1.52]
* PREB (105578477): prolactin regulatory element-binding protein [K14003]
* UBXN2A (105578556): UBX domain-containing protein 2A isoform X1 [K24349]
* PDIA6 (105578632): protein disulfide-isomerase A6 [K09584; EC 5.3.4.1]
* DNAJC5G (105578645): dnaJ homolog subfamily C member 5G [K09525]
* UBQLN3 (105578883): ubiquilin-3 [K04523]
* UBXN8 (105579129): UBX domain-containing protein 8 isoform X1 [K24351]
* NFE2L2 (105579862): nuclear factor erythroid 2-related factor 2 isoform X1 [K05638]
* DNAJC10 (105579903): dnaJ homolog subfamily C member 10 isoform X1 [K09530; EC 1.8.4.-]
* 105580058: heat shock 70kDa protein 1/6/8 [K03283]
* EDEM3 (105580097): ER degradation-enhancing alpha-mannosidase-like protein 3 isoform X1 [K10086]
* TRAF2 (105580591): TNF receptor-associated factor 2 isoform X1 [K03173; EC 2.3.2.27]
* MAN1B1 (105580607): endoplasmic reticulum mannosyl-oligosaccharide 1,2-alpha-mannosidase isoform X1 [K23741; EC 3.2.1.209]
* FBXO2 (105580862): F-box only protein 2 isoform X1 [K10099]
* FBXO6 (105580865): F-box only protein 6 isoform X1 [K10100]
* UBE4B (105580960): ubiquitin conjugation factor E4 B [K10597; EC 2.3.2.27]
* MAN1A1 (105581450): mannosyl-oligosaccharide 1,2-alpha-mannosidase IA isoform X1 [K01230; EC 3.2.1.113]
* UBE2D1 (105581530): ubiquitin-conjugating enzyme E2 D1 isoform X1 [K06689; EC 2.3.2.23]
* LMAN2 (105581722): vesicular integral-membrane protein VIP36 [K10082]
* SEC31B (105581837): protein transport protein Sec31B isoform X1 [K14005]
* SEC23B (105582026): protein transport protein Sec23B isoform X1 [K14006]
* RRBP1 (105582046): LOW QUALITY PROTEIN: ribosome-binding protein 1 [K14000]
* SEL1L2 (105582064): protein sel-1 homolog 2 [K14026]
* NSFL1C (105582185): NSFL1 cofactor p47 isoform X1 [K14012]
* EDEM2 (105582310): ER degradation-enhancing alpha-mannosidase-like protein 2 isoform X1 [K10085]
* RPN2 (105582355): dolichyl-diphosphooligosaccharide--protein glycosyltransferase subunit 2 isoform X1 [K12667]
* HYOU1 (105582495): hypoxia up-regulated protein 1 isoform X1 [K09486]
* STT3A (105582602): dolichyl-diphosphooligosaccharide--protein glycosyltransferase subunit STT3A isoform X1 [K07151; EC 2.4.99.18]
* HSPA8 (105582685): heat shock cognate 71 kDa protein [K03283]
* HSPBP1 (105582749): hsp70-binding protein 1 isoform X1 [K09562]
* EIF2S1 (105582856): eukaryotic translation initiation factor 2 subunit 1 [K03237]
* DERL2 (105583074): derlin-2 isoform X1 [K13989]
* UBE2G1 (105583688): ubiquitin-conjugating enzyme E2 G1 [K10575; EC 2.3.2.23]
* DNAJC1 (105583798): dnaJ homolog subfamily C member 1 isoform X1 [K09521]
* UBQLN1 (105584230): ubiquilin-1 isoform X1 [K04523]
* CUL1 (105584691): cullin-1 isoform X1 [K03347]
* PDIA4 (105584694): protein disulfide-isomerase A4 [K09582; EC 5.3.4.1]
* DNAJC5B (105585214): dnaJ homolog subfamily C member 5B [K09525]
* TRAM1 (105585254): translocating chain-associated membrane protein 1 [K14010]
* WFS1 (105585422): LOW QUALITY PROTEIN: wolframin [K14020]
* EDEM1 (105585732): ER degradation-enhancing alpha-mannosidase-like protein 1 isoform X1 [K10084]
* SEC13 (105585780): protein SEC13 homolog isoform X1 [K14004]
* RPN1 (105585866): dolichyl-diphosphooligosaccharide--protein glycosyltransferase subunit 1 [K12666]
* SEC61A1 (105585875): protein transport protein Sec61 subunit alpha isoform 1 [K10956]
* MARCHF6 (105585955): E3 ubiquitin-protein ligase MARCH6 isoform X1 [K10661; EC 2.3.2.27]
* SEC62 (105586050): translocation protein SEC62 [K12275]
* ERO1A (105586623): LOW QUALITY PROTEIN: ERO1-like protein alpha [K10950; EC 1.8.4.-]
* DNAJB2 (105587025): dnaJ homolog subfamily B member 2 isoform X1 [K09508]
* OS9 (105587241): protein OS-9 isoform X1 [K10088]
* DDIT3 (105587252): DNA damage-inducible transcript 3 protein [K04452]
* HSPA4L (105587426): heat shock 70 kDa protein 4L isoform X1 [K09485]
* HSPH1 (105587905): LOW QUALITY PROTEIN: heat shock protein 105 kDa [K09485]
* PDIA3 (105588142): LOW QUALITY PROTEIN: protein disulfide-isomerase A3 [K08056; EC 5.3.4.1]
* HERPUD1 (105588262): homocysteine-responsive endoplasmic reticulum-resident ubiquitin-like domain member 1 protein isoform X1 [K14027]
* SEC61G (105588271): protein transport protein Sec61 subunit gamma [K07342]
* P4HB (105588592): protein disulfide-isomerase isoform X1 [K09580; EC 5.3.4.1]
* NPLOC4 (105588642): nuclear protein localization protein 4 homolog [K14015]
* CRYAB (105588695): alpha-crystallin B chain [K09542]
* 105588760: caspase-12 [K04741; EC 3.4.22.-]
* UBE2J1 (105588982): ubiquitin-conjugating enzyme E2 J1 [K10578; EC 2.3.2.23]
* SEC63 (105589034): translocation protein SEC63 homolog [K09540]
* SEC23A (105589095): protein transport protein Sec23A [K14006]
* MAP2K7 (105589128): dual specificity mitogen-activated protein kinase kinase 7 isoform X1 [K04431; EC 2.7.12.2]
* DNAJA2 (105589221): dnaJ homolog subfamily A member 2 [K09503]
* ATF6 (105589230): cyclic AMP-dependent transcription factor ATF-6 alpha isoform X1 [K09054]
* HSPA6 (105589238): LOW QUALITY PROTEIN: heat shock 70 kDa protein 6 [K03283]
* AMFR (105589581): E3 ubiquitin-protein ligase AMFR [K10636; EC 2.3.2.36]
* BAG2 (105589854): BAG family molecular chaperone regulator 2 [K09556]
* LMAN1 (105589982): protein ERGIC-53 isoform X1 [K10080]
* BCL2 (105590006): apoptosis regulator Bcl-2 isoform X1 [K02161]
* BAG1 (105590079): BAG family molecular chaperone regulator 1 [K09555]
* DNAJA1 (105590085): dnaJ homolog subfamily A member 1 [K09502]
* UBXN4 (105590351): UBX domain-containing protein 4 [K24348]
* CANX (105590405): calnexin isoform X1 [K08054]
* MAPK9 (105590417): mitogen-activated protein kinase 9 isoform X1 [K04440; EC 2.7.11.24]
* ERN1 (105590750): serine/threonine-protein kinase/endoribonuclease IRE1 [K08852; EC 2.7.11.1, 3.1.26.-]
* HSP90AB1 (105591024): heat shock protein HSP 90-beta [K04079]
* PLAA (105591301): phospholipase A-2-activating protein [K14018]
* MAPK8 (105591436): mitogen-activated protein kinase 8 isoform X1 [K04440; EC 2.7.11.24]
* UBXN6 (105591811): UBX domain-containing protein 6 [K14011]
* UGGT1 (105592121): LOW QUALITY PROTEIN: UDP-glucose:glycoprotein glucosyltransferase 1 [K11718; EC 2.4.1.-]
* DNAJC5 (105592298): dnaJ homolog subfamily C member 5 [K09525]
* SEC61B (105593037): protein transport protein Sec61 subunit beta [K09481]
* SVIP (105593108): small VCP/p97-interacting protein [K14014]
* BAK1 (105593255): bcl-2 homologous antagonist/killer isoform X1 [K14021]
* KRTCAP2 (105593523): keratinocyte-associated protein 2 [K28202]
* SELENOS (105593978): selenoprotein S [K14025]
* PRKN (105594235): E3 ubiquitin-protein ligase parkin [K04556; EC 2.3.2.31]
* SSR2 (105594499): translocon-associated protein subunit beta isoform X1 [K13250]
* UBQLN4 (105594500): ubiquilin-4 [K04523]
* MAN1C1 (105594961): mannosyl-oligosaccharide 1,2-alpha-mannosidase IC isoform X1 [K01230; EC 3.2.1.113]
* DDOST (105595039): dolichyl-diphosphooligosaccharide--protein glycosyltransferase 48 kDa subunit isoform X1 [K12670]
* PPP1R15A (105595261): protein phosphatase 1 regulatory subunit 15A [K14019]
* BAX (105595265): apoptosis regulator BAX isoform X1 [K02159]
* RAD23B (105595568): UV excision repair protein RAD23 homolog B [K10839]
* MAGT1 (105596143): magnesium transporter protein 1 [K19478]
* SEL1L (105596524): protein sel-1 homolog 1 isoform X1 [K14026]
* ATXN3 (105596582): ataxin-3 isoform X1 [K11863; EC 3.4.22.-]
* HSP90AA1 (105596717): heat shock protein HSP 90-alpha [K04079]
* MOGS (105596862): mannosyl-oligosaccharide glucosidase [K01228; EC 3.2.1.106]
* UBE2D4 (105596920): ubiquitin-conjugating enzyme E2 D4 isoform X1 [K06689; EC 2.3.2.23]
* MBTPS1 (105597026): membrane-bound transcription factor site-1 protease isoform X1 [K08653; EC 3.4.21.112]
* SAR1A (105597272): GTP-binding protein SAR1a isoform X1 [K07953; EC 3.6.5.-]
* DNAJB12 (105597305): dnaJ homolog subfamily B member 12 isoform X1 [K09518]
* SEC24C (105597336): protein transport protein Sec24C isoform X1 [K14007]
* SEC61A2 (105597391): protein transport protein Sec61 subunit alpha isoform 2 [K10956]
* SSR3 (105597938): translocon-associated protein subunit gamma [K13251]
* VCP (105598108): transitional endoplasmic reticulum ATPase isoform X1 [K13525]
* DERL1 (105598661): derlin-1 isoform X1 [K11519]
* SSR4 (105598728): translocon-associated protein subunit delta [K04571]
* BCAP31 (105598733): B-cell receptor-associated protein 31 isoform X1 [K14009]
* DAD1 (105598800): dolichyl-diphosphooligosaccharide--protein glycosyltransferase subunit DAD1 [K12668]
* EIF2AK3 (105598836): eukaryotic translation initiation factor 2-alpha kinase 3 [K08860; EC 2.7.11.1]
* DERL3 (105599385): derlin-3 isoform X1 [K13989]
* MAN1A2 (105599611): mannosyl-oligosaccharide 1,2-alpha-mannosidase IB isoform X1 [K01230; EC 3.2.1.113]
* SKP1 (105599767): S-phase kinase-associated protein 1 [K03094]
* SEC24A (105599779): LOW QUALITY PROTEIN: protein transport protein Sec24A [K14007]
* SAR1B (105599781): GTP-binding protein SAR1b isoform X1 [K07953; EC 3.6.5.-]
* SIL1 (105599851): nucleotide exchange factor SIL1 isoform X1 [K14001]
* UBE2D2 (105599865): ubiquitin-conjugating enzyme E2 D2 isoform X1 [K06689; EC 2.3.2.23]
* LMAN1L (105600059): protein ERGIC-53-like isoform X1 [K10081]
* MAP3K5 (105600400): mitogen-activated protein kinase kinase kinase 5 isoform X1 [K04426; EC 2.7.11.25]
* UFD1 (105601292): ubiquitin fusion degradation protein 1 homolog isoform X1 [K14016]
* PRKCSH (105601485): glucosidase 2 subunit beta isoform X1 [K08288]
* CALR (105601547): calreticulin [K08057]
* RAD23A (105601548): UV excision repair protein RAD23 homolog A isoform X1 [K10839]
* DNAJB1 (105601590): dnaJ homolog subfamily B member 1 [K09507]

Compounds on the reference map, across all species
Calcium cation; (Glc)3 (GlcNAc)2 (Man)9 (Asn)1; (Glc)1 (GlcNAc)2 (Man)9 (Asn)1; (GlcNAc)2 (Man)9 (Asn)1; (GlcNAc)2 (Man)5 (Asn)1; (GlcNAc)2 (Man)8 (Asn)1

Related pathways
* N-Glycan biosynthesis; Proteasome; Protein export; Apoptosis; Type II diabetes mellitus; Alzheimer disease; Parkinson disease; Prion disease
